A KEGG organism pathway
Organism: Gulosibacter sediminis (Prokaryotes > Bacteria > Actinomycetota > Gulosibacter)
Genes are placed on KEGG's reference pathway by orthology. The organism may not use every step.

Reaction sequence 1:
Step 1: Pyruvate => (S)-2-Acetolactate. (S)-2-Acetolactate + CO2 <=> 2 Pyruvate (R00226, EC 2.2.1.6). Catalysed by acetolactate synthase I/II/III large subunit: M3M28_05185, M3M28_11565, M3M28_11800, M3M28_02075; acetolactate synthase I/III small subunit: ilvN (M3M28_02080).
Step 2: (S)-2-Acetolactate <=> 3-Hydroxy-3-methyl-2-oxobutanoic acid (R05071, EC 1.1.1.86). Catalysed by ketol-acid reductoisomerase: ilvC (M3M28_02085).
Step 3: 3-Hydroxy-3-methyl-2-oxobutanoic acid <=> (R)-2,3-Dihydroxy-3-methylbutanoate. (R)-2,3-Dihydroxy-3-methylbutanoate + NADP+ <=> 3-Hydroxy-3-methyl-2-oxobutanoic acid + NADPH + H+ (R04440, EC 1.1.1.86). Catalysed by ketol-acid reductoisomerase: ilvC.
* Alternative to steps 2-3: (S)-2-Acetolactate => (R)-2,3-Dihydroxy-3-methylbutanoate. (R)-2,3-Dihydroxy-3-methylbutanoate + NADP+ <=> (S)-2-Acetolactate + NADPH + H+ (R04439, EC 1.1.1.86). Catalysed by ketol-acid reductoisomerase: ilvC.
Step 4: (R)-2,3-Dihydroxy-3-methylbutanoate => 3-Methyl-2-oxobutanoic acid. (R)-2,3-Dihydroxy-3-methylbutanoate <=> 3-Methyl-2-oxobutanoic acid + H2O (R04441, EC 4.2.1.9). Catalysed by dihydroxy-acid dehydratase: ilvD (M3M28_02070).
Step 5: 3-Methyl-2-oxobutanoic acid => L-Valine. L-Valine + 2-Oxoglutarate <=> 3-Methyl-2-oxobutanoic acid + L-Glutamate (R01214, EC 2.6.1.42). Catalysed by branched-chain amino acid aminotransferase: M3M28_02100.
Step 6: New starting compound: 2-Oxobutanoate => (S)-2-Aceto-2-hydroxybutanoate. Pyruvate + 2-Oxobutanoate <=> (S)-2-Aceto-2-hydroxybutanoate + CO2 (R08648, EC 2.2.1.6). Catalysed by acetolactate synthase I/II/III large subunit: M3M28_05185, M3M28_11565, M3M28_11800, M3M28_02075; acetolactate synthase I/III small subunit: ilvN.
Step 7: (S)-2-Aceto-2-hydroxybutanoate <=> (R)-3-Hydroxy-3-methyl-2-oxopentanoate (R05069, EC 1.1.1.86). Catalysed by ketol-acid reductoisomerase: ilvC.
Step 8: (R)-3-Hydroxy-3-methyl-2-oxopentanoate <=> (R)-2,3-Dihydroxy-3-methylpentanoate. (R)-2,3-Dihydroxy-3-methylpentanoate + NADP+ <=> (R)-3-Hydroxy-3-methyl-2-oxopentanoate + NADPH + H+ (R05068, EC 1.1.1.86). Catalysed by ketol-acid reductoisomerase: ilvC.
Step 9: (R)-2,3-Dihydroxy-3-methylpentanoate => (S)-3-Methyl-2-oxopentanoic acid. (R)-2,3-Dihydroxy-3-methylpentanoate <=> (S)-3-Methyl-2-oxopentanoic acid + H2O (R05070, EC 4.2.1.9). Catalysed by dihydroxy-acid dehydratase: ilvD.
Step 10: (S)-3-Methyl-2-oxopentanoic acid => L-Isoleucine. L-Isoleucine + 2-Oxoglutarate <=> (S)-3-Methyl-2-oxopentanoic acid + L-Glutamate (R02199, EC 2.6.1.42). Catalysed by branched-chain amino acid aminotransferase: M3M28_02100.

Reaction sequence 2:
Step 1: 3-Methyl-2-oxobutanoic acid + Acetyl-CoA => alpha-Isopropylmalate. alpha-Isopropylmalate + CoA <=> Acetyl-CoA + 3-Methyl-2-oxobutanoic acid + H2O (R01213, EC 2.3.3.13). Catalysed by 2-isopropylmalate synthase: leuA (M3M28_05860).
Step 2: alpha-Isopropylmalate <=> (2R,3S)-3-Isopropylmalate. alpha-Isopropylmalate <=> 2-Isopropylmaleate + H2O (R03968, EC 4.2.1.33). Catalysed by 3-isopropylmalate/(R)-2-methylmalate dehydratase large subunit: leuC (M3M28_02385); 3-isopropylmalate/(R)-2-methylmalate dehydratase small subunit: leuD (M3M28_02390). Then: (2R,3S)-3-Isopropylmalate <=> 2-Isopropylmaleate + H2O (R04001, EC 4.2.1.33). Catalysed by 3-isopropylmalate/(R)-2-methylmalate dehydratase large subunit: leuC; 3-isopropylmalate/(R)-2-methylmalate dehydratase small subunit: leuD.
Step 3: (2R,3S)-3-Isopropylmalate => 4-Methyl-2-oxopentanoate. (2R,3S)-3-Isopropylmalate + NAD+ <=> (2S)-2-Isopropyl-3-oxosuccinate + NADH + H+ (R04426, EC 1.1.1.85). Catalysed by 3-isopropylmalate dehydrogenase: M3M28_02095. Then: 4-Methyl-2-oxopentanoate + CO2 <=> (2S)-2-Isopropyl-3-oxosuccinate (R01652). Non-enzymatic.

Reaction sequence 3 (genes listed for only part of it):
Step 1: Pyruvate => (R)-2-Methylmalate. Reaction R07399. No gene is listed for this step.
Step 2: (R)-2-Methylmalate => 2-Methylmaleate. (R)-2-Methylmalate <=> 2-Methylmaleate + H2O (R03896, EC 4.2.1.35). Catalysed by 3-isopropylmalate/(R)-2-methylmalate dehydratase large subunit: leuC; 3-isopropylmalate/(R)-2-methylmalate dehydratase small subunit: leuD.
Step 3: 2-Methylmaleate => D-erythro-3-Methylmalate. 2-Methylmaleate + H2O <=> D-erythro-3-Methylmalate (R03898, EC 4.2.1.35). Catalysed by 3-isopropylmalate/(R)-2-methylmalate dehydratase large subunit: leuC; 3-isopropylmalate/(R)-2-methylmalate dehydratase small subunit: leuD.
Step 4: D-erythro-3-Methylmalate => 2-Oxobutanoate. 2-Oxobutanoate + CO2 + NADH + H+ <=> D-erythro-3-Methylmalate + NAD+ (R00994, EC 1.1.1.85). Catalysed by 3-isopropylmalate dehydrogenase: M3M28_02095.

Further reactions:
* L-Threonine => 2-Oxobutanoate. L-Threonine <=> 2-Oxobutanoate + Ammonia (R00996, EC 4.3.1.19). Catalysed by threonine dehydratase: ilvA (M3M28_04680).
* L-Leucine <=> 4-Methyl-2-oxopentanoate. L-Leucine + 2-Oxoglutarate <=> 4-Methyl-2-oxopentanoate + L-Glutamate (R01090, EC 2.6.1.42). Catalysed by branched-chain amino acid aminotransferase: M3M28_02100.

This pathway is Valine, leucine and isoleucine biosynthesis - Gulosibacter sediminis.
KEGG pathway gsd00290
Class: Metabolism > Amino acid metabolism

Modules complete in this genome:
* Valine/isoleucine biosynthesis, pyruvate => valine / 2-oxobutanoate => isoleucine (M00019)
* Isoleucine biosynthesis, threonine => 2-oxobutanoate => isoleucine (M00570)
* Leucine biosynthesis, 2-oxoisovalerate => 2-oxoisocaproate (M00432)
